# Degradation of flavonoids - Pedobacter endophyticus
KEGG pathway pex00946
Organism: Pedobacter endophyticus (Prokaryotes > Bacteria > Bacteroidota > Pedobacter)
Derived from the reference map by orthology, which does not show that the pathway is active here.
Class: Metabolism > Biosynthesis of other secondary metabolites

## Reactions
  Daidzin => Daidzein. Daidzin + H2O <=> Daidzein + beta-D-Glucose (R13051, EC 3.2.1.21). Catalysed by beta-glucosidase: bglX (IZT61_18840), IZT61_02160, IZT61_03455; beta-glucosidase: IZT61_18645.
  Genistin => Genistein. Genistin + H2O <=> Genistein + beta-D-Glucose (R13052, EC 3.2.1.21). Catalysed by beta-glucosidase: bglX, IZT61_02160, IZT61_03455; beta-glucosidase: IZT61_18645.
  Rutin => Isoquercitrin. Rutin + H2O <=> Isoquercitrin + beta-L-Rhamnose (R13063, EC 3.2.1.40). Catalysed by alpha-L-rhamnosidase: IZT61_02805, IZT61_06350, IZT61_07420, IZT61_02740.
  Isoquercitrin => Quercetin. Isoquercitrin + H2O <=> Quercetin + beta-D-Glucose (R13065, EC 3.2.1.21). Catalysed by beta-glucosidase: bglX, IZT61_02160, IZT61_03455; beta-glucosidase: IZT61_18645.
  Naringin => Naringenin 7-O-beta-D-glucoside. Naringin + H2O <=> Naringenin 7-O-beta-D-glucoside + beta-L-Rhamnose (R13064, EC 3.2.1.40). Catalysed by alpha-L-rhamnosidase: IZT61_02805, IZT61_06350, IZT61_07420, IZT61_02740.
  Naringenin 7-O-beta-D-glucoside => Naringenin. Naringenin 7-O-beta-D-glucoside + H2O <=> Naringenin + beta-D-Glucose (R13081, EC 3.2.1.21). Catalysed by beta-glucosidase: bglX, IZT61_02160, IZT61_03455; beta-glucosidase: IZT61_18645.
